# Ubiquinone and other terpenoid-quinone biosynthesis - Ammonicoccus fulvus
KEGG pathway afuv00130
Organism: Ammonicoccus fulvus (Prokaryotes > Bacteria > Actinomycetota > Ammonicoccus)
Genes are placed on KEGG's reference pathway by orthology. The organism may not use every step.
Class: Metabolism > Metabolism of cofactors and vitamins

Menaquinone biosynthesis, chorismate (+ polyprenyl-PP) => menaquinol (module M00116, partly present)
1) Chorismate <=> Isochorismate (R01717, EC 5.4.4.2). Catalysed by isochorismate synthase: AADG42_16990.
2) Isochorismate => 2-Succinyl-5-enolpyruvyl-6-hydroxy-3-cyclohexene-1-carboxylate. Isochorismate + 2-Oxoglutarate <=> 2-Succinyl-5-enolpyruvyl-6-hydroxy-3-cyclohexene-1-carboxylate + CO2 (R08165, EC 2.2.1.9). Catalysed by 2-succinyl-5-enolpyruvyl-6-hydroxy-3-cyclohexene-1-carboxylate synthase: menD (AADG42_17055).
3) 2-Succinyl-5-enolpyruvyl-6-hydroxy-3-cyclohexene-1-carboxylate => (1R,6R)-6-Hydroxy-2-succinylcyclohexa-2,4-diene-1-carboxylate. Reaction R08166. No gene is listed for this step.
4) (1R,6R)-6-Hydroxy-2-succinylcyclohexa-2,4-diene-1-carboxylate => 2-Succinylbenzoate. 2-Succinylbenzoate + H2O <=> (1R,6R)-6-Hydroxy-2-succinylcyclohexa-2,4-diene-1-carboxylate (R04031, EC 4.2.1.113). Catalysed by o-succinylbenzoate synthase: AADG42_17060.
5) 2-Succinylbenzoate => 2-Succinylbenzoyl-CoA. ATP + 2-Succinylbenzoate + CoA <=> AMP + Diphosphate + 2-Succinylbenzoyl-CoA (R04030, EC 6.2.1.26). Catalysed by o-succinylbenzoate---CoA ligase: AADG42_17070.
6) 2-Succinylbenzoyl-CoA <=> 1,4-Dihydroxy-2-naphthoyl-CoA. 2-Succinylbenzoyl-CoA <=> 1,4-Dihydroxy-2-naphthoyl-CoA + H2O (R07263, EC 4.1.3.36). Catalysed by naphthoate synthase: AADG42_04090.
7) 1,4-Dihydroxy-2-naphthoyl-CoA => 1,4-Dihydroxy-2-naphthoate. Reaction R07262. No gene is listed for this step.
8) 1,4-Dihydroxy-2-naphthoate + all-trans-Polyprenyl diphosphate => Demethylmenaquinol. all-trans-Polyprenyl diphosphate + 1,4-Dihydroxy-2-naphthoate <=> Demethylmenaquinol + Diphosphate + CO2 (R10757, EC 2.5.1.74). Catalysed by 1,4-dihydroxy-2-naphthoate polyprenyltransferase: AADG42_17075.
9) Demethylmenaquinol => Menaquinol. Demethylmenaquinol + S-Adenosyl-L-methionine <=> Menaquinol + S-Adenosyl-L-homocysteine (R09736, EC 2.1.1.163). Catalysed by demethylmenaquinone methyltransferase / 2-methoxy-6-polyprenyl-1,4-benzoquinol methylase: AADG42_17030.

Further reactions
- 2-Methoxy-6-all-trans-polyprenyl-1,4-benzoquinol => 5-Methoxy-2-methyl-3-(all-trans-polyprenyl)benzene-1,4-diol. S-Adenosyl-L-methionine + 2-Methoxy-6-all-trans-polyprenyl-1,4-benzoquinol <=> S-Adenosyl-L-homocysteine + 5-Methoxy-2-methyl-3-(all-trans-polyprenyl)benzene-1,4-diol (R09737, EC 2.1.1.201). Catalysed by demethylmenaquinone methyltransferase / 2-methoxy-6-polyprenyl-1,4-benzoquinol methylase: AADG42_17030.
- 3-(4-Hydroxyphenyl)pyruvate => Homogentisate. 3-(4-Hydroxyphenyl)pyruvate + Oxygen <=> Homogentisate + CO2 (R02521, EC 1.13.11.27). Catalysed by 4-hydroxyphenylpyruvate dioxygenase: hppD (AADG42_17890).
- 2-Polyprenyl-6-methoxy-1,4-benzoquinone + S-Adenosyl-L-methionine <=> 2-Polyprenyl-3-methyl-6-methoxy-1,4-benzoquinone + S-Adenosyl-L-homocysteine (R08774). Catalysed by demethylmenaquinone methyltransferase / 2-methoxy-6-polyprenyl-1,4-benzoquinol methylase: AADG42_17030.
